MapMan bin: Solute transport > carrier-mediated transport > MFS superfamily > SP family > inositol transporter (INT)
Species: Lactuca sativa
Database: MapMan bin assignment (PLAZA 5.0)
Identifier: 24.2.2.1.3
Parent bin: Solute transport > carrier-mediated transport > MFS superfamily > SP family

Genes assigned to this bin (5):
- Lsat_1_v5_gn_7_27901
- Lsat_1_v5_gn_6_55321
- Lsat_1_v5_gn_1_71701
- Lsat_1_v5_gn_2_51240
- Lsat_1_v5_gn_0_40560
